Nitrogen metabolism - Pungitius pungitius (ninespine stickleback)
KEGG pathway ppug00910
Organism: Pungitius pungitius (ninespine stickleback) (Eukaryotes > Animals > Fishes > other Teleostei)
The steps and any description are KEGG's general ones. This genome's genes are matched to them by orthology.
Class: Metabolism > Energy metabolism

The biological process of the nitrogen cycle is a complex interplay among different microorganisms catalyzing different reactions, where nitrogen is found in various oxidation states ranging from +5 in nitrate to -3 in ammonia. The core nitrogen cycle involves four reduction pathways and two oxidation pathways. Nitrogen fixation is the process of reducing atmospheric molecular nitrogen to ammonia, a biologically useful reduced form incorporated into amino acids and other vital compounds. The ability of fixing atmospheric nitrogen by the nitrogenase enzyme complex is present in restricted prokaryotes (diazotrophs). The other reduction pathways are assimilatory nitrate reduction and dissimilatory nitrate reduction both for conversion to ammonia, and denitrification. Denitrification is a respiration in which nitrate or nitrite is reduced as a terminal electron acceptor under low oxygen or anoxic conditions, producing gaseous nitrogen compounds (N2, NO and N2O) to the atmosphere. The two oxidation pathways are nitrification and anaerobic ammonium oxidation (anammox). Nitrification is the oxidation of ammonia (NH3) with oxygen into nitrite followed by the oxidation of nitrite into nitrate. The first step is performed by ammonia-oxidizing microorganisms (e.g., Nitrosomonas and Nitrosococcus) and the second step by nitrite-oxidizing microorganisms (e.g., Nitrobacter). Anammox is a biochemical process of oxidizing ammonium (NH4+) into dinitrogen gas (N2) using nitrite as an electron acceptor. It occurs in the anammoxosome, a membrane bound compartment inside the cytoplasm, of anammox bacteria (e.g., Planctomycetes).

## Reactions
* Ammonia => Carbamoyl phosphate. 2 ATP + Ammonia + CO2 + H2O <=> 2 ADP + Orthophosphate + Carbamoyl phosphate (R00149, EC 6.3.4.16). Catalysed by carbamoyl-phosphate synthase (ammonia): cps1 (119229014).
* Ammonia => L-Glutamine. ATP + L-Glutamate + Ammonia <=> ADP + Orthophosphate + L-Glutamine (R00253, EC 6.3.1.2). Catalysed by glutamine synthetase: glula (119209385), glulb (119216894), 119226671.
* L-Glutamate <=> Ammonia. L-Glutamate + NAD+ + H2O <=> 2-Oxoglutarate + Ammonia + NADH + H+ (R00243, EC 1.4.1.3). Catalysed by glutamate dehydrogenase (NAD(P)+): glud1b (119212761), 119213933.
* L-Glutamate <=> Ammonia. L-Glutamate + NADP+ + H2O <=> 2-Oxoglutarate + Ammonia + NADPH + H+ (R00248, EC 1.4.1.3). Catalysed by glutamate dehydrogenase (NAD(P)+): glud1b, 119213933.
* CO2 => HCO3-. HCO3- + H+ <=> CO2 + H2O (R10092, EC 4.2.1.1). Catalysed by carbonic anhydrase: ca7 (119195757), ca5a (119195816), ca12 (119196725), ca14 (119197570), ca6 (119199456), ca8 (119209292), car15 (119227120); carbonic anhydrase 2: 119198468, cahz (119209297); carbonic anhydrase 4: ca15b (119212668), 119213194, ca4b (119214135), ca4a (119215065), ca4c (119215850).
